Organism: Homo sapiens

Components:
1. GSTT1 (Glutathione S-transferase theta-1, UniProt P30711)
2. CIDEC (Lipid transferase CIDEC, UniProt Q96AQ7)

hu.MAP: huMAP3_02142.1
Evidence: machine learning method evidence used in automatic assertion (ECO:0008004)

Complex: Predicted complex CIDEC-GSTT1
Complex Portal accession: CPX-18295